Organism: Halomonas salipaludis. Proteins placed by automatic annotation (unreviewed entries).

Sub-pathway: carbamoyl phosphate from L-arginine
Step 1 of 2: arginine deiminase (EC 3.5.3.6). Genes: arcA (CK498_12755, A0A2A2EWT3)
  L-arginine + H2O = L-citrulline + NH4(+) [RHEA:19597]

Pathway: L-arginine degradation via ADI pathway (amino-acid degradation) in Halomonas salipaludis.
